Glycogen biosynthesis in Epilithonimonas zeae

Class: Glycan biosynthesis. Proteins placed by automatic annotation (unreviewed entries).

Member: starch synthase (EC 2.4.1.21). Genes: glgA (SAMN05444409_0839, A0A1N6ETB4)
  [(1->4)-alpha-D-glucosyl](n) + ADP-alpha-D-glucose = [(1->4)-alpha-D-glucosyl](n+1) + ADP + H(+) [RHEA:18189]
Other members. Genes: glgB (SAMN05444409_0838, A0A1N6ETI3)
